Organism: Sphingomonas jinjuensis. Proteins placed by automatic annotation (unreviewed entries).

Member: phosphogluconate dehydratase (EC 4.2.1.12). Genes: edd (GGQ80_001042, A0A840FBK2)
  6-phospho-D-gluconate = 2-dehydro-3-deoxy-6-phospho-D-gluconate + H2O [RHEA:17277]

Pathway: Entner-Doudoroff pathway (carbohydrate metabolism) in Sphingomonas jinjuensis.
